Cell cycle organisation > DNA replication > telomere replication > telomeric dsDNA-binding protein
Citrus clementina, MapMan bin assignment (PLAZA 5.0)

Identifier: 13.2.5.3
Parent bin: Cell cycle organisation > DNA replication > telomere replication

Genes assigned to this bin (7):
- Ciclev10013507m.g
- LOC18031662 (uncharacterized LOC18031662)
- LOC18035267 (uncharacterized LOC18035267)
- LOC18035362 (telomere repeat-binding protein 5)
- LOC18036198 (uncharacterized LOC18036198)
- LOC18039657 (uncharacterized LOC18039657)
- LOC18044612 (telomere repeat-binding protein 4)
